L-proline degradation into L-glutamate in Marinithermus hydrothermalis DSM 14884

Class: Amino-acid degradation. Proteins placed by automatic annotation (unreviewed entries).

Sub-pathway: L-glutamate from L-proline
Step 1 of 2: proline dehydrogenase (EC 1.5.5.2). Genes: Marky_2141 (F2NPT8)
  L-proline + a quinone = (S)-1-pyrroline-5-carboxylate + a quinol + H(+) [RHEA:23784]
